Clusters of the STRING functional association network
Organism: Prunus persica

Phospholipid/glycerol acyltransferase, and Alditol phosphate metabolic process: PRUPE_7G263300, PRUPE_4G245900, PRUPE_3G296200, PRUPE_2G238400, PRUPE_2G264600, PRUPE_1G086000, PRUPE_1G383800, PRUPE_8G176600, PRUPE_7G067600, PRUPE_5G091400, PRUPE_5G027200, PRUPE_6G272900, PRUPE_3G091800, PRUPE_3G173300, PRUPE_2G171400, PRUPE_4G245800, PRUPE_3G007500, PRUPE_2G026500, PRUPE_2G209000, PRUPE_1G508900
glycerol-3-phosphate O-acyltransferase activity, and Alditol catabolic process: PRUPE_2G238400, PRUPE_1G086000, PRUPE_8G176600, PRUPE_5G027200, PRUPE_6G272900, PRUPE_3G091800, PRUPE_3G173300, PRUPE_2G171400, PRUPE_2G209000, PRUPE_1G508900
Alditol catabolic process, and glycerol-3-phosphate 2-O-acyltransferase activity: PRUPE_5G027200, PRUPE_6G272900, PRUPE_3G091800, PRUPE_3G173300, PRUPE_2G209000
Lysophospholipid acyltransferase activity: PRUPE_7G263300, PRUPE_1G383800, PRUPE_7G067600, PRUPE_5G091400, PRUPE_4G245800
Phosphatidate cytidylyltransferase activity, and Acyl chain remodelling of PG: PRUPE_4G011700, PRUPE_4G023700, PRUPE_3G171400, PRUPE_7G025500, PRUPE_6G023200, PRUPE_6G320700, PRUPE_2G138300, PRUPE_4G118500, PRUPE_2G221600, PRUPE_1G407800
Cytidylyltransferase family, and Acyl chain remodelling of PG: PRUPE_4G011700, PRUPE_4G023700, PRUPE_3G171400, PRUPE_2G138300, PRUPE_2G221600
Phosphatidylethanolamine metabolic process, and Choline-phosphate cytidylyltransferase activity: PRUPE_8G087200, PRUPE_2G044500, PRUPE_1G067900, PRUPE_7G262100, PRUPE_7G240800, PRUPE_8G041800, PRUPE_6G300600, PRUPE_5G233000, PRUPE_4G116200, PRUPE_3G185600
Phosphatidylethanolamine metabolic process: PRUPE_2G044500, PRUPE_1G067900, PRUPE_7G262100, PRUPE_7G240800, PRUPE_6G300600
Digalactosyldiacylglycerol synthase 1/2, and Monogalactosyldiacylglycerol (MGDG) synthase: PRUPE_7G251400, PRUPE_7G094500, PRUPE_2G159400, PRUPE_1G396500, PRUPE_1G112100
Inositol phosphate metabolism, and Regulator of chromosome condensation (RCC1) repeat: PRUPE_7G023100, PRUPE_7G192000, PRUPE_7G266700, PRUPE_6G056700, PRUPE_6G056900, PRUPE_6G279500, PRUPE_3G034500, PRUPE_3G183700, PRUPE_2G037500, PRUPE_2G090700, PRUPE_2G182000, PRUPE_2G250000, PRUPE_1G323700, PRUPE_1G552900, PRUPE_7G263800, PRUPE_7G125200, PRUPE_7G038800, PRUPE_7G181200, PRUPE_6G230100, PRUPE_8G100100, PRUPE_8G050600, PRUPE_7G191000, PRUPE_8G131700, PRUPE_3G031400, PRUPE_3G239200, PRUPE_3G259200, PRUPE_3G159200, PRUPE_3G249200, PRUPE_2G250100, PRUPE_1G447900, PRUPE_1G569300, PRUPE_1G239800, PRUPE_1G504100, PRUPE_1G333200
Inositol phosphate metabolism: PRUPE_7G192000, PRUPE_7G266700, PRUPE_6G056700, PRUPE_6G056900, PRUPE_6G279500, PRUPE_3G034500, PRUPE_2G090700, PRUPE_2G182000, PRUPE_2G250000, PRUPE_1G323700, PRUPE_1G552900, PRUPE_7G263800, PRUPE_7G125200, PRUPE_7G181200, PRUPE_6G230100, PRUPE_8G100100, PRUPE_8G050600, PRUPE_7G191000, PRUPE_8G131700, PRUPE_3G031400, PRUPE_3G259200, PRUPE_3G159200, PRUPE_2G250100, PRUPE_1G569300, PRUPE_1G333200
Phosphatidylinositol signaling system: PRUPE_6G056700, PRUPE_6G056900, PRUPE_6G279500, PRUPE_2G090700, PRUPE_2G182000, PRUPE_2G250000, PRUPE_7G263800, PRUPE_7G125200, PRUPE_7G181200, PRUPE_6G230100, PRUPE_8G100100, PRUPE_8G131700, PRUPE_3G259200, PRUPE_3G159200, PRUPE_2G250100, PRUPE_1G569300
Phosphatidylinositol-mediated signaling, and Phosphatidylinositol monophosphate phosphatase activity: PRUPE_6G056700, PRUPE_6G279500, PRUPE_2G090700, PRUPE_2G182000, PRUPE_2G250000, PRUPE_7G263800, PRUPE_7G181200, PRUPE_8G100100, PRUPE_3G259200, PRUPE_3G159200, PRUPE_2G250100
phosphatidylinositol-4-phosphate phosphatase activity, and Phosphatidylinositol kinase: PRUPE_6G279500, PRUPE_7G263800, PRUPE_7G181200, PRUPE_8G100100, PRUPE_3G159200
1-phosphatidylinositol-3-phosphate 5-kinase activity, and Polyphosphoinositide phosphatase Fig4-like: PRUPE_7G192000, PRUPE_3G034500, PRUPE_8G050600, PRUPE_7G191000, PRUPE_3G031400
Mixed, incl. Phosphatidylinositol phosphate kinases, and Protein PHYTOCHROME KINASE SUBSTRATE: PRUPE_7G023100, PRUPE_7G038800, PRUPE_3G239200, PRUPE_3G249200, PRUPE_1G239800, PRUPE_1G504100
Mixed, incl. Elongation factor, and No apical meristem-associated C-terminal domain: PRUPE_8G260300, PRUPE_4G287700, PRUPE_3G094000, PRUPE_2G039300, PRUPE_1G134900, PRUPE_1G172500, PRUPE_1G549300, PRUPE_1G533300, PRUPE_8G256600, PRUPE_7G271100, PRUPE_6G095700, PRUPE_6G095200, PRUPE_4G233800, PRUPE_5G005100, PRUPE_2G217300, PRUPE_2G008700, PRUPE_2G001500, PRUPE_3G178300, PRUPE_1G190100, PRUPE_1G196800, PRUPE_1G010400
Inositol phosphate metabolic process, and L-ascorbic acid biosynthetic process: PRUPE_8G090900, PRUPE_7G046300, PRUPE_5G044100, PRUPE_4G090900, PRUPE_4G272000, PRUPE_3G176000, PRUPE_3G272600, PRUPE_2G255400, PRUPE_1G549800, GME, GPP, PRUPE_8G151200, PRUPE_8G157600, PRUPE_7G046600, PRUPE_7G270000, PRUPE_6G180500, PRUPE_6G057500, PRUPE_7G046500, PRUPE_5G138600, PRUPE_5G031800, PRUPE_4G220800, PRUPE_6G056800, PRUPE_4G110600, PRUPE_2G327800, PRUPE_3G055000, PRUPE_1G375600, PRUPE_1G543400
Inositol biosynthetic process, and L-ascorbic acid biosynthetic process: PRUPE_8G090900, PRUPE_7G046300, PRUPE_4G090900, PRUPE_4G272000, GME, GPP, PRUPE_8G157600, PRUPE_6G180500, PRUPE_6G057500, PRUPE_4G220800, PRUPE_6G056800, PRUPE_4G110600, PRUPE_3G055000
Mixed, incl. Inositol biosynthetic process, and Inositol bisphosphate phosphatase activity: PRUPE_8G090900, PRUPE_4G272000, PRUPE_6G180500, PRUPE_6G057500, PRUPE_6G056800, PRUPE_4G110600, PRUPE_3G055000
GDP-L-galactose/GDP-D-glucose phosphorylase, and L-ascorbic acid biosynthetic process: PRUPE_7G046300, PRUPE_4G090900, GME, GPP, PRUPE_8G157600, PRUPE_4G220800
Inositol trisphosphate kinase activity, and Synthesis of pyrophosphates in the cytosol: PRUPE_5G044100, PRUPE_3G176000, PRUPE_3G272600, PRUPE_2G255400, PRUPE_1G549800, PRUPE_8G151200, PRUPE_7G270000, PRUPE_5G138600, PRUPE_5G031800, PRUPE_2G327800, PRUPE_1G375600, PRUPE_1G543400
Inositol trisphosphate metabolic process: PRUPE_5G044100, PRUPE_2G255400, PRUPE_8G151200, PRUPE_7G270000, PRUPE_2G327800
Elongation factor, and No apical meristem-associated C-terminal domain: PRUPE_4G287700, PRUPE_3G094000, PRUPE_1G134900, PRUPE_1G172500, PRUPE_1G549300, PRUPE_1G533300, PRUPE_6G095700, PRUPE_6G095200, PRUPE_4G233800, PRUPE_5G005100, PRUPE_2G217300, PRUPE_2G008700, PRUPE_2G001500, PRUPE_1G190100, PRUPE_1G196800, PRUPE_1G010400
Macromolecule depalmitoylation, and Glycerophosphodiester phosphodiesterase domain: PRUPE_7G055700, PRUPE_7G238500, PRUPE_5G205800, PRUPE_4G055800, PRUPE_3G002700, PRUPE_3G247400, PRUPE_2G106800, PRUPE_1G148800, PRUPE_1G443200, PRUPE_1G473700, PRUPE_7G203600, PRUPE_5G160600, PRUPE_5G128400, PRUPE_4G012400, PRUPE_3G146300, PRUPE_3G296100, PRUPE_3G078700, PRUPE_5G128600, PRUPE_3G260300, PRUPE_4G000500, PRUPE_3G310500, PRUPE_2G315500, PRUPE_1G295500, PRUPE_1G220500, PRUPE_1G410900
Macromolecule depalmitoylation, and Glycerophosphodiester phosphodiesterase domain: PRUPE_7G055700, PRUPE_7G238500, PRUPE_5G205800, PRUPE_4G055800, PRUPE_3G247400, PRUPE_2G106800, PRUPE_1G148800, PRUPE_1G473700, PRUPE_5G160600, PRUPE_5G128400, PRUPE_4G012400, PRUPE_3G146300, PRUPE_3G296100, PRUPE_3G078700, PRUPE_5G128600, PRUPE_4G000500, PRUPE_3G310500, PRUPE_2G315500, PRUPE_1G295500, PRUPE_1G220500
Macromolecule depalmitoylation, and Glycerophospholipid catabolic process: PRUPE_7G238500, PRUPE_5G205800, PRUPE_3G247400, PRUPE_1G473700, PRUPE_5G160600, PRUPE_4G012400, PRUPE_3G296100, PRUPE_3G078700, PRUPE_3G310500, PRUPE_1G295500, PRUPE_1G220500
Elongation factor: PRUPE_4G287700, PRUPE_1G134900, PRUPE_1G549300, PRUPE_6G095700, PRUPE_6G095200, PRUPE_5G005100, PRUPE_2G217300, PRUPE_2G008700, PRUPE_1G190100, PRUPE_1G196800, PRUPE_1G010400
Protein depalmitoylation, and Glycerophospholipid catabolic process: PRUPE_7G238500, PRUPE_5G205800, PRUPE_1G473700, PRUPE_3G078700, PRUPE_3G310500, PRUPE_1G220500
Molybdate-anion transporter, and Macromolecule depalmitoylation: PRUPE_7G055700, PRUPE_1G148800, PRUPE_5G128400, PRUPE_5G128600, PRUPE_4G000500, PRUPE_2G315500
EF-1 guanine nucleotide exchange domain, and Translation elongation factor EF1A, eukaryotic/archaeal: PRUPE_4G287700, PRUPE_1G134900, PRUPE_1G549300, PRUPE_6G095200, PRUPE_5G005100, PRUPE_2G217300
Oxylipin biosynthetic process, and alpha-Linolenic acid metabolism: GID1c, PRUPE_I000900, PRUPE_I001000, PRUPE_8G189000, PRUPE_6G211600, PRUPE_6G324200, PRUPE_6G324600, PRUPE_6G324100, PRUPE_4G128700, PRUPE_4G128600, PRUPE_3G179800, PRUPE_2G005800, PRUPE_2G005500, PRUPE_2G005300, PRUPE_1G375800, PRUPE_1G423600, PRUPE_1G465800, PRUPE_1G548700, PRUPE_1G548400, PRUPE_1G011400, PRUPE_8G150600, PRUPE_8G207400, PRUPE_8G018100, PRUPE_8G110100, PRUPE_8G249800, PRUPE_7G200800, PRUPE_8G207100, PRUPE_6G018700, PRUPE_6G324400, PRUPE_8G185900, PRUPE_5G104300, PRUPE_5G193400, PRUPE_7G236100, PRUPE_5G230200, PRUPE_4G068200, PRUPE_6G324300, PRUPE_4G058300, PRUPE_4G047800, PRUPE_3G213800, PRUPE_3G039200, PRUPE_3G285900, PRUPE_2G091700, PRUPE_3G162500, PRUPE_3G239900, PRUPE_1G355900, PRUPE_1G386300, PRUPE_1G548300, PRUPE_1G548800, PRUPE_1G548900, PRUPE_1G429300, PRUPE_1G375700, PRUPE_1G306100, PRUPE_1G549100, PRUPE_1G232400, PRUPE_1G329600, PRUPE_1G548600, PRUPE_1G549000, Gns2, PRUPE_6G175900
Oxylipin biosynthetic process, and alpha-Linolenic acid metabolism: PRUPE_8G189000, PRUPE_6G324200, PRUPE_6G324600, PRUPE_6G324100, PRUPE_2G005800, PRUPE_2G005500, PRUPE_2G005300, PRUPE_1G375800, PRUPE_1G465800, PRUPE_1G548700, PRUPE_1G548400, PRUPE_1G011400, PRUPE_8G207400, PRUPE_8G018100, PRUPE_8G110100, PRUPE_7G200800, PRUPE_8G207100, PRUPE_6G018700, PRUPE_6G324400, PRUPE_5G230200, PRUPE_6G324300, PRUPE_4G058300, PRUPE_4G047800, PRUPE_3G213800, PRUPE_3G039200, PRUPE_2G091700, PRUPE_3G239900, PRUPE_1G355900, PRUPE_1G386300, PRUPE_1G548300, PRUPE_1G548800, PRUPE_1G548900, PRUPE_1G375700, PRUPE_1G306100, PRUPE_1G549100, PRUPE_1G232400, PRUPE_1G548600, PRUPE_1G549000, Gns2
Oxylipin biosynthetic process, and Allene oxide cyclase: PRUPE_8G189000, PRUPE_6G324200, PRUPE_6G324600, PRUPE_6G324100, PRUPE_2G005800, PRUPE_2G005500, PRUPE_2G005300, PRUPE_1G465800, PRUPE_1G548700, PRUPE_1G011400, PRUPE_8G207400, PRUPE_8G018100, PRUPE_8G110100, PRUPE_8G207100, PRUPE_6G018700, PRUPE_6G324400, PRUPE_5G230200, PRUPE_6G324300, PRUPE_4G058300, PRUPE_4G047800, PRUPE_3G213800, PRUPE_3G039200, PRUPE_3G239900, PRUPE_1G386300, PRUPE_1G548800, PRUPE_1G548900, PRUPE_1G306100, PRUPE_1G232400, PRUPE_1G548600, PRUPE_1G549000, Gns2
Oxylipin biosynthetic process, and Allene oxide cyclase: PRUPE_8G189000, PRUPE_6G324200, PRUPE_6G324600, PRUPE_6G324100, PRUPE_2G005800, PRUPE_2G005500, PRUPE_2G005300, PRUPE_1G465800, PRUPE_1G548700, PRUPE_1G011400, PRUPE_8G207400, PRUPE_8G018100, PRUPE_8G110100, PRUPE_8G207100, PRUPE_6G018700, PRUPE_5G230200, PRUPE_6G324300, PRUPE_4G058300, PRUPE_3G213800, PRUPE_3G039200, PRUPE_3G239900, PRUPE_1G386300, PRUPE_1G548800, PRUPE_1G306100, PRUPE_1G232400, PRUPE_1G548600
Jasmonic acid biosynthetic process, and Plant lipoxygenase, PLAT/LH2 domain: PRUPE_2G005800, PRUPE_1G548700, PRUPE_8G110100, PRUPE_5G230200, PRUPE_6G324300, PRUPE_3G039200, PRUPE_3G239900, PRUPE_1G386300, PRUPE_1G306100, PRUPE_1G232400, PRUPE_1G548600
Allene oxide cyclase, and Cytochrome P450, E-class, group IV: PRUPE_8G110100, PRUPE_3G039200, PRUPE_3G239900, PRUPE_1G386300, PRUPE_1G306100
Lipoxygenase, domain 3, and Alcohol dehydrogenase activity, zinc-dependent: PRUPE_8G189000, PRUPE_6G324200, PRUPE_6G324600, PRUPE_6G324100, PRUPE_2G005500, PRUPE_2G005300, PRUPE_1G011400, PRUPE_8G207400, PRUPE_8G018100, PRUPE_8G207100, PRUPE_6G018700, PRUPE_4G058300, PRUPE_3G213800
Lipoxygenase, domain 3, and Alcohol dehydrogenase activity, zinc-dependent: PRUPE_8G189000, PRUPE_6G324600, PRUPE_2G005300, PRUPE_1G011400, PRUPE_8G207400, PRUPE_8G207100, PRUPE_3G213800
NADH:flavin oxidoreductase / NADH oxidase family, and AMP-binding enzyme, C-terminal domain: PRUPE_7G200800, PRUPE_2G091700, PRUPE_1G355900, PRUPE_1G548300, PRUPE_1G549100
